# Arginine and proline metabolism - Chelonia mydas (green sea turtle)
KEGG pathway cmy00330
Organism: Chelonia mydas (green sea turtle) (Eukaryotes > Animals > Reptiles > Testudines)
Projected from a reference pathway through KEGG orthologs, so not all of it need apply to this organism.
Class: Metabolism > Amino acid metabolism

Proline metabolism (module M00972, complete in this genome):
Step 1: L-Ornithine <=> L-Glutamate 5-semialdehyde. L-Ornithine + 2-Oxoglutarate <=> L-Glutamate 5-semialdehyde + L-Glutamate (R00667, EC 2.6.1.13). Catalysed by ornithine--oxo-acid transaminase: OAT (102936175).
Step 2: L-Glutamate 5-semialdehyde <=> (S)-1-Pyrroline-5-carboxylate. L-Glutamate 5-semialdehyde <=> (S)-1-Pyrroline-5-carboxylate + H2O (R03314). Non-enzymatic.
Step 3: (S)-1-Pyrroline-5-carboxylate <=> L-Proline. L-Proline + NAD+ <=> (S)-1-Pyrroline-5-carboxylate + NADH + H+ (R01248, EC 1.5.1.2). Catalysed by pyrroline-5-carboxylate reductase: PYCR1 (102932522), PYCR3 (102943347). Alternatively: L-Proline + NADP+ <=> (S)-1-Pyrroline-5-carboxylate + NADPH + H+ (R01251, EC 1.5.1.2). Catalysed by pyrroline-5-carboxylate reductase: PYCR1, PYCR3.
Step 4: L-Proline => (S)-1-Pyrroline-5-carboxylate. L-Proline + Quinone <=> (S)-1-Pyrroline-5-carboxylate + Hydroquinone (R01253, EC 1.5.5.2). Catalysed by proline dehydrogenase: 102932122.

Creatine pathway (module M00047, complete in this genome):
Step 1: L-Arginine <=> Guanidinoacetate. L-Arginine + Glycine <=> L-Ornithine + Guanidinoacetate (R00565, EC 2.1.4.1). Catalysed by glycine amidinotransferase: GATM (102929788).
Step 2: Guanidinoacetate => Creatine. S-Adenosyl-L-methionine + Guanidinoacetate <=> S-Adenosyl-L-homocysteine + Creatine (R01883, EC 2.1.1.2). Catalysed by guanidinoacetate N-methyltransferase: GAMT (102941606).
Step 3: Creatine => Phosphocreatine. ATP + Creatine <=> ADP + Phosphocreatine (R01881, EC 2.7.3.2). Catalysed by creatine kinase: CKMT2 (102941582), 102943120, CKB (102943206); creatine kinase M-type: CKM (102944467).
Step 4: Phosphocreatine => Creatinine. Phosphocreatine <=> Creatinine + Orthophosphate (R07420). Non-enzymatic.

Proline biosynthesis, glutamate => proline (module M00015, complete in this genome):
Step 1: L-Glutamate => L-Glutamyl 5-phosphate. ATP + L-Glutamate <=> ADP + L-Glutamyl 5-phosphate (R00239, EC 2.7.2.11). Catalysed by delta-1-pyrroline-5-carboxylate synthetase: ALDH18A1 (102938224).
Step 2: L-Glutamyl 5-phosphate => L-Glutamate 5-semialdehyde. L-Glutamate 5-semialdehyde + Orthophosphate + NADP+ <=> L-Glutamyl 5-phosphate + NADPH + H+ (R03313, EC 1.2.1.41). Catalysed by delta-1-pyrroline-5-carboxylate synthetase: ALDH18A1.
Step 3: L-Glutamate 5-semialdehyde <=> (S)-1-Pyrroline-5-carboxylate. L-Glutamate 5-semialdehyde <=> (S)-1-Pyrroline-5-carboxylate + H2O (R03314). Non-enzymatic.
Step 4: (S)-1-Pyrroline-5-carboxylate <=> L-Proline. Reaction R01251 (PYCR1, PYCR3), as in step 3 of module M00972.

Polyamine biosynthesis, arginine => ornithine => putrescine (module M00134, complete in this genome):
Step 1: L-Arginine => L-Ornithine. L-Arginine + H2O <=> L-Ornithine + Urea (R00551, EC 3.5.3.1). Catalysed by arginase: ARG1 (102942751), ARG2 (119566422).
Step 2: L-Ornithine => Putrescine. L-Ornithine <=> Putrescine + CO2 (R00670, EC 4.1.1.17). Catalysed by ornithine decarboxylase: ODC1 (102948249).

GABA biosynthesis, eukaryotes, putrescine => GABA (module M00135, complete in this genome):
Step 1: Putrescine => N-Acetylputrescine. Reaction R01156. No gene is listed for this step.
Step 2: N-Acetylputrescine => N4-Acetylaminobutanal. N-Acetylputrescine + H2O + Oxygen <=> N4-Acetylaminobutanal + Ammonia + Hydrogen peroxide (R04025, EC 1.4.3.4). Catalysed by monoamine oxidase: 102935766, 102945341.
Step 3: N4-Acetylaminobutanal => 4-Acetamidobutanoate. N4-Acetylaminobutanal + NAD+ + H2O <=> 4-Acetamidobutanoate + NADH + H+ (R05050, EC 1.2.1.3). Catalysed by aldehyde dehydrogenase (NAD+): ALDH3A2 (102934326), ALDH2 (102939350), ALDH16A1 (102939923); aldehyde dehydrogenase family 9 member A1: ALDH9A1 (102933952); aldehyde dehydrogenase family 7 member A1: ALDH7A1 (102940167).
Step 4: 4-Acetamidobutanoate => 4-Aminobutanoate. Reaction R01987. No gene is listed for this step.

Polyamine biosynthesis, arginine => agmatine => putrescine => spermidine (module M00133, partly present):
Step 1: L-Arginine => Agmatine. L-Arginine <=> Agmatine + CO2 (R00566, EC 4.1.1.19). Catalysed by arginine decarboxylase: AZIN2 (102929792).
Step 2: Agmatine => Putrescine. Reaction R01157. No gene is listed for this step.
Step 3: New starting compound: S-Adenosyl-L-methionine => S-Adenosylmethioninamine. S-Adenosyl-L-methionine + H+ <=> S-Adenosylmethioninamine + CO2 (R00178, EC 4.1.1.50). Catalysed by S-adenosylmethionine decarboxylase: AMD1 (102934544).
Step 4: S-Adenosylmethioninamine + Putrescine => Spermidine. S-Adenosylmethioninamine + Putrescine <=> 5'-Methylthioadenosine + Spermidine (R01920, EC 2.5.1.16). Catalysed by spermidine synthase: SRM (102948099).

Further reactions:
* L-Glutamate 5-semialdehyde => L-Glutamate. L-Glutamate 5-semialdehyde + NADP+ + H2O <=> L-Glutamate + NADPH + H+ (R13148, EC 1.2.1.88). Catalysed by 1-pyrroline-5-carboxylate dehydrogenase: ALDH4A1 (102936383).
* L-Arginine => N(omega)-Hydroxyarginine. L-Arginine + Oxygen + NADPH + H+ <=> N(omega)-Hydroxyarginine + NADP+ + H2O (R00558, EC 1.14.13.39). Catalysed by nitric-oxide synthase, brain: NOS1 (102941829); nitric-oxide synthase, inducible: NOS2 (102946684); nitric-oxide synthase, endothelial: NOS3 (102942806).
* N(omega)-Hydroxyarginine => Nitric oxide. NADPH + 2 N(omega)-Hydroxyarginine + 2 Oxygen + H+ <=> NADP+ + 2 Nitric oxide + 2 L-Citrulline + 2 H2O (R00111, EC 1.14.13.39). Catalysed by nitric-oxide synthase, brain: NOS1; nitric-oxide synthase, inducible: NOS2; nitric-oxide synthase, endothelial: NOS3.
* 4-Guanidinobutanoate <=> 4-Aminobutanoate. 4-Guanidinobutanoate + H2O <=> 4-Aminobutanoate + Urea (R01990, EC 3.5.3.7). Catalysed by taurocyamine/4-guanidinobutanoate/3-guanidinopropanoate hydrolase: AGMAT (102935030).
* 4-Aminobutanoate => 4-Guanidinobutanoate. L-Arginine + 4-Aminobutanoate <=> L-Ornithine + 4-Guanidinobutanoate (R01989, EC 2.1.4.1). Catalysed by glycine amidinotransferase: GATM.
* 4-Aminobutanoate <=> Homocarnosine. ATP + L-Histidine + 4-Aminobutanoate <=> ADP + Orthophosphate + Homocarnosine (R01991, EC 6.3.2.11). Catalysed by carnosine synthase: CARNS1 (102932637).
* 4-Aminobutanoate => Homocarnosine. Homocarnosine + H2O <=> 4-Aminobutanoate + L-Histidine (R01992, EC 3.4.13.18, 3.4.13.20). Catalysed by beta-Ala-His dipeptidase: CNDP1 (102938002); cytosolic nonspecific dipeptidase: CNDP2 (102938228).
* Putrescine => 4-Aminobutyraldehyde. Putrescine + Oxygen + H2O <=> 4-Aminobutyraldehyde + Ammonia + Hydrogen peroxide (R01151, EC 1.4.3.22). Catalysed by diamine oxidase: AOC1 (119565483).
* 4-Aminobutyraldehyde => 4-Aminobutanoate. 4-Aminobutyraldehyde + NADP+ + H2O <=> 4-Aminobutanoate + NADPH + H+ (R01986, EC 1.2.1.3). Catalysed by aldehyde dehydrogenase (NAD+): ALDH3A2, ALDH2, ALDH16A1; aldehyde dehydrogenase family 9 member A1: ALDH9A1; aldehyde dehydrogenase family 7 member A1: ALDH7A1.
* 4-Aminobutyraldehyde => 4-Aminobutanoate. 4-Aminobutyraldehyde + NAD+ + H2O <=> 4-Aminobutanoate + NADH + H+ (R02549, EC 1.2.1.3). Catalysed by aldehyde dehydrogenase (NAD+): ALDH3A2, ALDH2, ALDH16A1; aldehyde dehydrogenase family 9 member A1: ALDH9A1; aldehyde dehydrogenase family 7 member A1: ALDH7A1.
* Putrescine => N-Acetylputrescine. Acetyl-CoA + Putrescine <=> CoA + N-Acetylputrescine (R01154, EC 2.3.1.57). Catalysed by diamine N-acetyltransferase: SAT1 (102932775), 102934752, SATL1 (102936355), 102942355, 102948152, 119564565.
* S-Adenosylmethioninamine + Spermidine => Spermine. S-Adenosylmethioninamine + Spermidine <=> 5'-Methylthioadenosine + Spermine (R02869, EC 2.5.1.22). Catalysed by spermine synthase: SMS (102933684).
* Spermine => Spermidine. Spermine + Oxygen + H2O <=> Spermidine + 3-Aminopropanal + Hydrogen peroxide (R09076, EC 1.5.3.16). Catalysed by spermine oxidase: SMOX (102934652).
* L-Glutamate 5-semialdehyde => L-Glutamate. L-Glutamate 5-semialdehyde + NAD+ + H2O <=> L-Glutamate + NADH + H+ (R00245, EC 1.2.1.88). Catalysed by 1-pyrroline-5-carboxylate dehydrogenase: ALDH4A1.
* (S)-1-Pyrroline-5-carboxylate => L-Glutamate. (S)-1-Pyrroline-5-carboxylate + NAD+ + 2 H2O <=> L-Glutamate + NADH + H+ (R00707, EC 1.2.1.88). Catalysed by 1-pyrroline-5-carboxylate dehydrogenase: ALDH4A1.
* L-Proline => Hydroxyproline. L-Proline + 2-Oxoglutarate + Oxygen <=> Hydroxyproline + Succinate + CO2 (R01252, EC 1.14.11.2). Catalysed by prolyl 4-hydroxylase: P4HA1 (102932371), P4HA2 (102933622), P4HA3 (102935870).
* Hydroxyproline => L-1-Pyrroline-3-hydroxy-5-carboxylate. Hydroxyproline + Quinone <=> L-1-Pyrroline-3-hydroxy-5-carboxylate + Hydroquinone (R03295, EC 1.5.5.3). Catalysed by hydroxyproline dehydrogenase: PRODH2 (119566296).
* L-1-Pyrroline-3-hydroxy-5-carboxylate => Hydroxyproline. Hydroxyproline + NAD+ <=> L-1-Pyrroline-3-hydroxy-5-carboxylate + NADH + H+ (R03291, EC 1.5.1.2). Catalysed by pyrroline-5-carboxylate reductase: PYCR1, PYCR3.
* L-1-Pyrroline-3-hydroxy-5-carboxylate => Hydroxyproline. Hydroxyproline + NADP+ <=> L-1-Pyrroline-3-hydroxy-5-carboxylate + NADPH + H+ (R03293, EC 1.5.1.2). Catalysed by pyrroline-5-carboxylate reductase: PYCR1, PYCR3.
* L-4-Hydroxyglutamate semialdehyde => L-erythro-4-Hydroxyglutamate. L-erythro-4-Hydroxyglutamate + NADH + H+ <=> L-4-Hydroxyglutamate semialdehyde + NAD+ + H2O (R05051, EC 1.2.1.88). Catalysed by 1-pyrroline-5-carboxylate dehydrogenase: ALDH4A1.
* L-erythro-4-Hydroxyglutamate => (4R)-4-Hydroxy-2-oxoglutarate. L-erythro-4-Hydroxyglutamate + 2-Oxoglutarate <=> (4R)-4-Hydroxy-2-oxoglutarate + L-Glutamate (R05052, EC 2.6.1.1). Catalysed by aspartate aminotransferase, cytoplasmic: GOT1L1 (102930536), GOT1 (102946627); aspartate aminotransferase, mitochondrial: GOT2 (102940546).
* (4R)-4-Hydroxy-2-oxoglutarate => Glyoxylate + Pyruvate. (4R)-4-Hydroxy-2-oxoglutarate <=> Pyruvate + Glyoxylate (R00471, EC 4.1.3.16). Catalysed by 4-hydroxy-2-oxoglutarate aldolase: HOGA1 (114018236).
* L-1-Pyrroline-3-hydroxy-5-carboxylate => L-erythro-4-Hydroxyglutamate. L-1-Pyrroline-3-hydroxy-5-carboxylate + NAD+ + 2 H2O <=> L-erythro-4-Hydroxyglutamate + NADH + H+ (R04444, EC 1.2.1.88). Catalysed by 1-pyrroline-5-carboxylate dehydrogenase: ALDH4A1.
* L-1-Pyrroline-3-hydroxy-5-carboxylate => L-erythro-4-Hydroxyglutamate. L-1-Pyrroline-3-hydroxy-5-carboxylate + NADP+ + 2 H2O <=> L-erythro-4-Hydroxyglutamate + NADPH + H+ (R04445, EC 1.2.1.88). Catalysed by 1-pyrroline-5-carboxylate dehydrogenase: ALDH4A1.
* D-Proline => 1-Pyrroline-2-carboxylate. D-Proline + Oxygen <=> 1-Pyrroline-2-carboxylate + Hydrogen peroxide (R02894, EC 1.4.3.3). Catalysed by D-amino-acid oxidase: DAO (102942158).
* Peptide => L-Proline. Peptide + H2O <=> L-Proline + Peptide (R00135, EC 3.4.11.5). Catalysed by cytosol aminopeptidase: LAP3 (102937250).
* trans-3-Hydroxy-L-proline => 1-Pyrroline-2-carboxylate. trans-3-Hydroxy-L-proline <=> 1-Pyrroline-2-carboxylate + H2O (R04374, EC 4.2.1.77). Catalysed by trans-L-3-hydroxyproline dehydratase: L3HYPDH (102947990).

Modules complete in this genome:
* Polyamine biosynthesis, arginine => ornithine => putrescine (M00134)
* GABA biosynthesis, eukaryotes, putrescine => GABA (M00135)
* Creatine pathway (M00047)
* Proline biosynthesis, glutamate => proline (M00015)
* Proline degradation, proline => glutamate (M00970)
* Proline metabolism (M00972)
